Organism: Dioscorea dumetorum
Source: MapMan bin assignment (PLAZA 5.0)

Genes assigned to this bin (2):
- DDU466G0019
- DDU556G0356

MapMan bin: Chromatin organisation > DNA methylation > RNA-directed DNA methylation (RdDM) pathway > stabilization factor (SGS3)
Identifier: 12.5.1.3
Parent bin: Chromatin organisation > DNA methylation > RNA-directed DNA methylation (RdDM) pathway
